# Cytoskeleton in muscle cells - Podarcis raffonei (Aeolian wall lizard)
KEGG pathway praf04820
Organism: Podarcis raffonei (Aeolian wall lizard) (Eukaryotes > Animals > Reptiles > Squamata)
Genes are placed on KEGG's reference pathway by orthology. The organism may not use every step.
Class: Cellular Processes > Cell motility

Genes:
- AMPD3 (128415265): AMP deaminase 3 isoform X1 [K01490; EC 3.5.4.6]
- AMPD2 (128415947): AMP deaminase 2 isoform X1 [K01490; EC 3.5.4.6]
- AMPD1 (128416209): AMP deaminase 1 isoform X1 [K01490; EC 3.5.4.6]
- 128403225: sodium/potassium-transporting ATPase subunit alpha-2-like [K01539; EC 7.2.2.13]
- 128403590: sodium/potassium-transporting ATPase subunit alpha-2 [K01539; EC 7.2.2.13]
- ATP1A1 (128404684): sodium/potassium-transporting ATPase subunit alpha-1 [K01539; EC 7.2.2.13]
- ATP1A3 (128418335): sodium/potassium-transporting ATPase subunit alpha-3 [K01539; EC 7.2.2.13]
- ATP1B2 (128399327): sodium\/potassium-transporting ATPase subunit beta-2 [K01540]
- ATP1B1 (128412792): sodium\/potassium-transporting ATPase subunit beta-1 [K01540]
- ATP1B3 (128414611): sodium\/potassium-transporting ATPase subunit beta-3 [K01540]
- ENO3 (128399964): beta-enolase [K01689; EC 4.2.1.11]
- ENO2 (128405258): gamma-enolase isoform X1 [K01689; EC 4.2.1.11]
- ENO1 (128419766): alpha-enolase isoform X1 [K01689; EC 4.2.1.11]
- FMN2 (128410860): formin 2 [K02184]
- DAAM2 (128411012): disheveled-associated activator of morphogenesis 2 isoform X1 [K04512]
- DAAM1 (128418078): disheveled-associated activator of morphogenesis 1 isoform X1 [K04512]
- THBS3 (128403554): thrombospondin-3 isoform X1 [K04659]
- COMP (128405646): cartilage oligomeric matrix protein [K04659]
- THBS2 (128410768): thrombospondin-2 [K04659]
- THBS4 (128423093): thrombospondin-4 isoform X1 [K04659]
- DCN (128422628): decorin [K04660]
- LAMA2 (128410525): laminin subunit alpha-2 isoform X1 [K05637]
- LAMA1 (128417598): laminin subunit alpha-1 [K05637]
- ACTB (128402125): actin, cytoplasmic 1 [K05692]
- ACTG1 (128407298): actin, cytoplasmic 2 [K05692]
- 128420837: actin, cytoplasmic 3-like [K05692]
- 128420867: actin, clone 302-like [K05692]
- VCL (128413703): vinculin isoform X1 [K05700]
- FN1 (128401392): fibronectin isoform X1 [K05717]
- ITGB1 (128398449): integrin beta-1 isoform X1 [K05719]
- MYL1 (128401612): myosin light chain 1 [K05738]
- DIAPH1 (128418011): diaphanous 1 [K05740]
- DIAPH2 (128406799): diaphanous 2 [K05741]
- DIAPH3 (128412006): diaphanous 3 [K05745]
- TNNC1 (128408205): troponin C, slow skeletal and cardiac muscles [K05865]
- SPTAN1 (128406236): spectrin alpha, non-erythrocytic (fodrin) [K06114]
- SPTBN5 (128411241): spectrin beta, non-erythrocytic 1/4/5 [K06115]
- SPTBN1 (128411358): spectrin beta, non-erythrocytic 1/4/5 [K06115]
- SPTBN4 (128418165): spectrin beta, non-erythrocytic 1/4/5 [K06115]
- COL1A1 (128399601): collagen alpha-1(I) chain isoform X1 [K06236]
- COL1A2 (128424102): collagen alpha-2(I) chain isoform X1 [K06236]
- COL4A5 (128406468): collagen alpha-5(IV) chain isoform X1 [K06237]
- COL4A6 (128406469): collagen alpha-6(IV) chain isoform X1 [K06237]
- COL4A2 (128409820): collagen alpha-2(IV) chain isoform X1 [K06237]
- COL4A1 (128409821): collagen alpha-1(IV) chain [K06237]
- COL4A3 (128414587): collagen alpha-3(IV) chain [K06237]
- COL4A4 (128414588): collagen alpha-4(IV) chain isoform X1 [K06237]
- 128398274: collagen alpha-6(VI) chain-like [K06238]
- 128398275: collagen alpha-6(VI) chain-like [K06238]
- 128398394: collagen alpha-6(VI) chain-like [K06238]
- COL6A2 (128400356): collagen alpha-2(VI) chain isoform X1 [K06238]
- COL6A1 (128400363): collagen alpha-1(VI) chain [K06238]
- COL6A3 (128400440): collagen alpha-3(VI) chain isoform X1 [K06238]
- AGRN (128419746): agrin isoform X1 [K06254]
- HSPG2 (128419856): basement membrane-specific heparan sulfate proteoglycan core protein isoform X1 [K06255]
- SDC1 (128410122): syndecan-1 [K06257]
- DAG1 (128408105): dystroglycan 1 [K06265]
- TLN2 (128402152): talin-2 isoform X1 [K06271]
- TLN1 (128423048): talin-1 [K06271]
- ZYX (128404671): zyxin [K06273]
- ITGA2B (128399248): integrin alpha-IIb [K06476]
- ITGA1 (128423015): integrin alpha-1 [K06480]
- ITGA2 (128423272): integrin alpha-2 [K06481]
- ITGA3 (128399674): integrin alpha-3 [K06482]
- ITGA4 (128423940): integrin alpha-4 [K06483]
- ITGA5 (128404480): integrin alpha-5 isoform X1 [K06484]
- ITGA6 (128398427): integrin alpha-6 isoform X1 [K06485]
- ITGAV (128423745): integrin alpha-V [K06487]
- ITGB3 (128400946): integrin beta-3 [K06493]
- ITGB4 (128407498): integrin beta-4 isoform X1 [K06525]
- ITGA7 (128407162): integrin alpha-7 isoform X1 [K06583]
- ITGA8 (128423910): integrin alpha-8 isoform X1 [K06584]
- ITGA9 (128398439): LOW QUALITY PROTEIN: integrin alpha-9 [K06585]
- ITGA10 (128404459): integrin alpha-10 isoform X1 [K06586]
- ITGA11 (128401965): integrin alpha-11 [K06587]
- ITGB5 (128421471): integrin beta-5 [K06588]
- ITGB6 (128423144): integrin beta-6 [K06589]
- ITGB7 (128406113): integrin beta-7 isoform X1 [K06590]
- ITGB8 (128424225): integrin beta-8 isoform X1 [K06591]
- VCAN (128423504): versican core protein [K06793]
- FBN1 (128402139): fibrillin 1 [K06825]
- NID2 (128401877): nidogen (entactin) [K06826]
- NID1 (128410840): nidogen (entactin) [K06826]
- 128417524: desmoglein-2-like [K07597]
- 128417526: desmocollin-2-like isoform X1 [K07601]
- VIM (128398416): vimentin [K07606]
- DES (128419852): desmin [K07610]
- 128401916: lamin B [K07611]
- LMNB2 (128405830): lamin B [K07611]
- LMNB1 (128423101): lamin B [K07611]
- BGN (128404967): biglycan [K08118]
- COL9A1 (128410239): collagen alpha-1(IX) chain isoform X1 [K08131]
- COL9A3 (128416554): collagen alpha-3(IX) chain [K08131]
- COL9A2 (128418842): collagen alpha-2(IX) chain [K08131]
- CAPN3 (128411373): calpain-3 isoform X1 [K08573; EC 3.4.22.54]
- ANK2 (128421219): ankyrin-2 [K09255]
- ANK3 (128413860): ankyrin-3 [K09259]
- TPM3 (128403701): tropomyosin 3 [K09290]
- CSRP3 (128414131): cysteine and glycine-rich protein [K09377]
- CSRP1 (128416235): cysteine and glycine-rich protein [K09377]
- CSRP2 (128422251): cysteine and glycine-rich protein [K09377]
- JUP (128399427): junction plakoglobin [K10056]
- MYL2 (128419950): myosin regulatory light chain 2 [K10351]
- 128419954: myosin regulatory light chain 2 [K10351]
- 128401025: myosin-10-like isoform X1 [K10352]
- MYH11 (128401235): myosin-11 isoform X1 [K10352]
- MYH10 (128407624): myosin-10 isoform X1 [K10352]
- MYH9 (128421690): myosin-9 isoform X1 [K10352]
- ACTA1 (128410805): actin, alpha skeletal muscle [K10354]
- 128401982: F-actin-capping protein subunit alpha-1-like [K10364]
- CAPZA1 (128416183): F-actin-capping protein subunit alpha-1 isoform X1 [K10364]
- CAPZA2 (128422203): F-actin-capping protein subunit alpha-2 [K10364]
- CAPZA3 (128422233): F-actin-capping protein subunit alpha-3 isoform X1 [K10364]
- CAPZB (128419842): F-actin-capping protein subunit beta isoform X1 [K10365]
- DMD (128413114): dystrophin [K10366]
- 128402014: tropomodulin [K10370]
- 128402016: tropomodulin [K10370]
- TMOD4 (128404431): tropomodulin [K10370]
- TMOD1 (128404659): tropomodulin [K10370]
- TNNI1 (128416231): troponin I, slow skeletal muscle [K10371]
- TNNT1 (128399861): troponin T, slow skeletal muscle [K10372]
- TPM1 (128402099): tropomyosin alpha-1 chain isoform X1 [K10373]
- TPM2 (128423147): tropomyosin 2 [K10374]
- TPM4 (128405593): tropomyosin 4 [K10375]
- DSP (128417794): desmoplakin isoform X1 [K10381]
- PLEC (128417250): plectin [K10388]
- TRIM54 (128411539): tripartite motif-containing protein 54 [K10653]
- 128416597: tripartite motif-containing protein 55 [K10654]
- TRIM55 (128417400): tripartite motif-containing protein 55 [K10654]
- TRIM63 (128418727): tripartite motif-containing protein 63 [K10655; EC 2.3.2.27]
- TNNC2 (128416720): troponin C, skeletal muscle [K12042]
- TNNI2 (128416402): troponin I, fast skeletal muscle [K12043]
- TNNI3 (128400990): troponin I, cardiac muscle [K12044]
- TNNT2 (128416229): troponin T, cardiac muscle [K12045]
- TNNT3 (128416328): troponin T, fast skeletal muscle [K12046]
- 128404051: actin, alpha cardiac muscle 1-like [K12314]
- ACTC1 (128410322): actin, alpha cardiac muscle 1 [K12314]
- 128413908: actin, alpha cardiac muscle 1 [K12314]
- ACTG2 (128420061): actin, gamma-enteric smooth muscle [K12315]
- MYBPC1 (128421824): myosin-binding protein C, slow-type [K12557]
- MYBPC2 (128400514): myosin-binding protein C, fast-type [K12558]
- SGCD (128408006): delta-sarcoglycan [K12563]
- SGCG (128412670): gamma-sarcoglycan [K12564]
- SGCA (128399606): alpha-sarcoglycan [K12565]
- SGCB (128421211): beta-sarcoglycan [K12566]
- TTN (128424255): titin [K12567; EC 2.7.11.1]
- MYBPC3 (128413046): myosin-binding protein C, cardiac-type [K12568]
- EMD (128404924): emerin [K12569]
- LMNA (128403469): lamin A/C [K12641]
- PKP2 (128422067): plakophilin 2 [K12642]
- MYL3 (128423975): myosin light chain 3 [K12749]
- MYL4 (128399892): myosin light chain 4 [K12750]
- MYL5 (128405168): myosin regulatory light chain 5 [K12753]
- MYL7 (128402732): myosin regulatory light chain 7 [K12754]
- MYL9 (128416343): myosin regulatory light polypeptide 9 isoform X1 [K12755]
- MYL11 (128400926): myosin regulatory light chain 11 [K12758]
- ELN (128402625): elastin [K14211]
- 128405950: four and a half LIM domains protein 1 [K14365]
- FHL1 (128406703): four and a half LIM domains protein 1 [K14365]
- FHL2 (128411816): four and a half LIM domains protein 2 [K14380]
- SDC2 (128417214): syndecan-2 isoform X1 [K16336]
- SDC3 (128418634): syndecan 3 [K16337]
- SDC4 (128416386): syndecan-4 [K16338]
- THBS1 (128410615): thrombospondin-1 [K16857]
- FBLN2 (128408281): fibulin-2 [K17307]
- FBLN1 (128413531): fibulin-1 isoform X1 [K17307]
- OBSCN (128398303): obscurin [K17531; EC 2.7.11.1]
- NEB (128422479): nebulin isoform X1 [K18267]
- SYNE1 (128410664): nesprin-1 [K19326]
- SYNE2 (128423001): nesprin-2 [K19346]
- SUN1 (128402025): SUN domain-containing protein 1/2 [K19347]
- SUN2 (128422792): SUN domain-containing protein 1/2 [K19347]
- LBR (128411070): Delta14-sterol reductase (lamin-B receptor) [K19532; EC 1.3.1.70]
- COL3A1 (128398898): collagen type III alpha [K19720]
- COL5A2 (128398916): collagen type V/XI/XXIV/XXVII, alpha [K19721]
- COL5A3 (128404095): collagen type V/XI/XXIV/XXVII, alpha [K19721]
- 128406251: collagen type V/XI/XXIV/XXVII, alpha [K19721]
- COL27A1 (128406937): collagen type V/XI/XXIV/XXVII, alpha [K19721]
- COL5A1 (128406999): collagen type V/XI/XXIV/XXVII, alpha [K19721]
- COL11A2 (128408705): collagen type V/XI/XXIV/XXVII, alpha [K19721]
- COL11A1 (128415417): collagen type V/XI/XXIV/XXVII, alpha [K19721]
- COL24A1 (128415550): collagen type V/XI/XXIV/XXVII, alpha [K19721]
- PDLIM7 (128408067): PDZ and LIM domain protein 5/6/7 [K19867]
- LDB3 (128413840): PDZ and LIM domain protein 5/6/7 [K19867]
- PDLIM5 (128421353): PDZ and LIM domain protein 5/6/7 [K19867]
- MYOT (128407904): myotilin [K19875]
- 128400254: telethonin [K19879]
- TCAP (128400683): telethonin [K19879]
- ACTN3 (128403671): alpha-actinin-3 [K21073]
- ACTN2 (128410848): alpha-actinin-2 isoform X1 [K21073]
- ANKRD1 (128414034): ankyrin repeat domain-containing protein 1 [K21433]
- ANKRD23 (128420108): ankyrin repeat domain-containing protein 23 [K21438]
- SYNE3 (128407434): nesprin-3 [K21761]
- MYPN (128413903): myopalladin [K22028]
- LMOD3 (128408474): leiomodin [K22030]
- LMOD1 (128416263): leiomodin [K22030]
- LMOD2 (128422268): leiomodin [K22030]
- SSPN (128421868): sarcospan [K22194]
- FBN3 (128405570): fibrillin 2/3 [K23342]
- FBN2 (128423754): fibrillin 2/3 [K23342]
- PDLIM2 (128402704): PDZ and LIM domain protein 1/2/3/4 [K23353]
- PDLIM4 (128407858): PDZ and LIM domain protein 1/2/3/4 [K23353]
- PDLIM1 (128413633): PDZ and LIM domain protein 1/2/3/4 [K23353]
- PDLIM3 (128420691): PDZ and LIM domain protein 1/2/3/4 [K23353]
- SPTBN2 (128404156): spectrin beta, non-erythrocytic 2 [K23932]
- FMNL1 (128400944): formic-like protein [K23957]
- FMNL3 (128405230): formic-like protein [K23957]
- FMNL2 (128422690): formic-like protein [K23957]
- INF2 (128399741): inverted formin-2 [K23958]
- SNTA1 (128416313): alpha-syntrophin [K24063]
- SNTB1 (128417110): beta-syntrophin [K24064]
- SNTB2 (128419337): beta-syntrophin [K24064]
- SYNPO2 (128421170): synaptopodin-2 [K24066]
- 128407577: myosin-1B-like [K24220]
- FHL3 (128418971): four and a half LIM domains protein 3 [K24414]
- NRAP (128414227): nebulin-related-anchoring protein [K24421]
- MYBPH (128416253): myosin-binding protein H [K24494]
- MYOM2 (128410087): myomesin [K24495]
- MYOM1 (128417583): myomesin [K24495]
- MYOM3 (128418761): myomesin [K24495]
- NEBL (128398477): nebulette [K25865]
- DTNA (128417504): dystrobrevin alpha [K26998]
- SGCE (128398525): epsilon-sarcoglycan [K27061]
- SGCZ (128420675): zeta-sarcoglycan [K27062]
- XIRP2 (128423528): xin actin-binding repeat-containing protein [K27381]
- XIRP1 (128424215): xin actin-binding repeat-containing protein [K27381]
- CKM (128420219): creatine kinase M-type [K27382; EC 2.7.3.2]
- FLNC (128422693): filamin-C [K27393]
- TMEM43 (128408390): transmembrane protein 43 [K27488]
